Glutathione biosynthesis in Marilutibacter spongiae

Class: Sulfur metabolism. Proteins placed by automatic annotation (unreviewed entries).

Sub-pathway: glutathione from L-cysteine and L-glutamate
Step 2 of 2: glutathione synthase (EC 6.3.2.3). Genes: gshB (H4F98_01295, A0A7W3Y4B2)
  gamma-L-glutamyl-L-cysteine + glycine + ATP = glutathione + ADP + phosphate + H(+) [RHEA:13557]
